A KEGG organism pathway
Organism: Acinetobacter chinensis (Prokaryotes > Bacteria > other Gammaproteobacteria > Acinetobacter)
Derived from the reference map by orthology, which does not show that the pathway is active here.

[Genes]
nth (CDG60_12720): endonuclease III [K10773; EC 3.2.2.-, 4.2.99.18]
CDG60_10315: uracil-DNA glycosylase [K03648; EC 3.2.2.27]
mutY (CDG60_17720): A/G-specific adenine glycosylase [K03575; EC 3.2.2.31]
CDG60_14700: bifunctional DNA-formamidopyrimidine glycosylase/DNA-(apurinic or apyrimidinic site) lyase [K10563; EC 3.2.2.23, 4.2.99.18]
tag (CDG60_17735): DNA-3-methyladenine glycosylase I [K01246; EC 3.2.2.20]
xth (CDG60_17415): exodeoxyribonuclease III [K01142; EC 3.1.11.2]
CDG60_14920: DNA polymerase I [K02335; EC 2.7.7.7]
recJ (CDG60_17305): single-stranded-DNA-specific exonuclease RecJ [K07462; EC 3.1.-.-]
ligA (CDG60_04875): NAD-dependent DNA ligase LigA [K01972; EC 6.5.1.2]

This pathway is Base excision repair - Acinetobacter chinensis.
KEGG pathway achi03410
Class: Genetic Information Processing > Replication and repair
